Nalcn
Organism: Mus musculus (translated from human by orthology)
Evidence: text mining, prediction, high-throughput screens or automatic expansion of pathway diagrams; not curated as such by hand
Identifier: E9QLE4

Text-mined or predicted regulation:
Transcription factors without a cited paper, each regulates transcription of Nalcn: Cebpa, Ctcf, E2f1, Gata2, Stat1 [PAZAR, DoRothEA confidence D]; Mafb, Mitf, Pax8, Pdx1, Pou4f2, Runx2, Sox11, Spib [ReMap, DoRothEA confidence D]